L-isoleucine biosynthesis in Acinetobacter halotolerans

Class: Amino-acid biosynthesis. Proteins placed by automatic annotation (unreviewed entries).

Sub-pathway: 2-oxobutanoate from L-threonine
Step 1 of 1: threonine ammonia-lyase (EC 4.3.1.19). Genes: ilvA (EXE30_04700, A0A4Q6XI40)
  L-threonine = 2-oxobutanoate + NH4(+) [RHEA:22108]

Sub-pathway: L-isoleucine from 2-oxobutanoate
Step 1 of 4: acetolactate synthase (EC 2.2.1.6). Genes: ilvN (EXE30_15255, A0A4Q6X5Z7), EXE30_15250 (A0A4Q6X627)
  2 pyruvate + H(+) = (2S)-2-acetolactate + CO2 [RHEA:25249]
Step 2 of 4: ketol-acid reductoisomerase (NADP(+)) (EC 1.1.1.86); ketol-acid reductoisomerase [NAD(P)(+)] (EC 1.1.1.383). Genes: ilvC (EXE30_15260, A0A4Q6XCK0)
  (2R)-2,3-dihydroxy-3-methylbutanoate + NADP(+) = (2S)-2-acetolactate + NADPH + H(+) [RHEA:22068]
  (2R,3R)-2,3-dihydroxy-3-methylpentanoate + NADP(+) = (S)-2-ethyl-2-hydroxy-3-oxobutanoate + NADPH + H(+) [RHEA:13493]
Step 3 of 4: dihydroxy-acid dehydratase (EC 4.2.1.9). Genes: ilvD (EXE30_00060, A0A4Q6XC85)
  (2R)-2,3-dihydroxy-3-methylbutanoate = 3-methyl-2-oxobutanoate + H2O [RHEA:24809]
  (2R,3R)-2,3-dihydroxy-3-methylpentanoate = (S)-3-methyl-2-oxopentanoate + H2O [RHEA:27694]
Step 4 of 4: branched-chain-amino-acid transaminase (EC 2.6.1.42). Genes: ilvE (EXE30_12130, A0A4Q6XG84)
  L-valine + 2-oxoglutarate = 3-methyl-2-oxobutanoate + L-glutamate [RHEA:24813]
  L-isoleucine + 2-oxoglutarate = (S)-3-methyl-2-oxopentanoate + L-glutamate [RHEA:24801]
  L-leucine + 2-oxoglutarate = 4-methyl-2-oxopentanoate + L-glutamate [RHEA:18321]
